Organism: Cryptotermes secundus. Proteins placed by automatic annotation (unreviewed entries).

Other members. Genes: B7P43_G17219 (A0A2J7PFD0), dlst (B7P43_G13908, A0A2J7QKE9)

Pathway: L-lysine degradation via saccharopine pathway (amino-acid degradation) in Cryptotermes secundus.
